Organism: Streptomyces monashensis. Proteins placed by automatic annotation (unreviewed entries).

Member: trehalose-phosphatase (EC 3.1.3.12). Genes: BIV23_19575 (A0A1S2QD15)
  alpha,alpha-trehalose 6-phosphate + H2O = alpha,alpha-trehalose + phosphate [RHEA:23420]
Other members. Genes: BIV23_09495 (A0A1S2QL76)

Pathway: trehalose biosynthesis (glycan biosynthesis) in Streptomyces monashensis.
